Organism: Caloenas nicobarica. Proteins placed by automatic annotation (unreviewed entries).

Sub-pathway: 7,8-dihydroneopterin triphosphate from GTP
Step 1 of 1: GTP cyclohydrolase I (EC 3.5.4.16). Genes: Gch1 (CALNIC_R07386, A0A7K6TE17)
  GTP + H2O = 7,8-dihydroneopterin 3'-triphosphate + formate + H(+) [RHEA:17473]

Pathway: 7,8-dihydroneopterin triphosphate biosynthesis (cofactor biosynthesis) in Caloenas nicobarica.
